# Propanoate metabolism - Pseudodesulfovibrio thermohalotolerans
KEGG pathway pthe00640
Organism: Pseudodesulfovibrio thermohalotolerans (Prokaryotes > Bacteria > Thermodesulfobacteriota > Pseudodesulfovibrio)
Projected from a reference pathway through KEGG orthologs, so not all of it need apply to this organism.
Only part of this genome's gene assignments is listed here.
Class: Metabolism > Carbohydrate metabolism

## Reactions
Propanoyl-CoA <=> Propionyladenylate. Propionyladenylate + CoA <=> AMP + Propanoyl-CoA (R00926, EC 6.2.1.1). Catalysed by acetyl-CoA synthetase: acs (LF599_01595), acs (LF599_01765), LF599_01980.
Propionyladenylate <=> Propanoate. ATP + Propanoate <=> Diphosphate + Propionyladenylate (R01354, EC 6.2.1.1). Catalysed by acetyl-CoA synthetase: acs, LF599_01980.
Propanoate <=> Propanoyl-CoA. ATP + Propanoate + CoA <=> ADP + Orthophosphate + Propanoyl-CoA (R00920, EC 6.2.1.13). Catalysed by acetate---CoA ligase (ADP-forming): LF599_02850, LF599_04455, LF599_15930.
Propanoyl phosphate <=> Propanoyl-CoA. Propanoyl-CoA + Orthophosphate <=> Propanoyl phosphate + CoA (R00921, EC 2.3.1.8). Catalysed by phosphate acetyltransferase: pta (LF599_02920), pta (LF599_12205).
Enzyme N6-(dihydrolipoyl)lysine => Enzyme N6-(lipoyl)lysine. Enzyme N6-(dihydrolipoyl)lysine + NAD+ <=> Enzyme N6-(lipoyl)lysine + NADH + H+ (R07618, EC 1.8.1.4). Catalysed by dihydrolipoyl dehydrogenase: LF599_06270.
Propanoate <=> Propanoyl phosphate. ATP + Propanoate <=> ADP + Propanoyl phosphate (R01353, EC 2.7.2.1). Catalysed by acetate kinase: LF599_02915, LF599_12210.
Acetyl-CoA => Malonyl-CoA. ATP + Acetyl-CoA + HCO3- <=> ADP + Orthophosphate + Malonyl-CoA (R00742, EC 6.4.1.2). Catalysed by acetyl-CoA carboxylase carboxyl transferase subunit alpha: LF599_06995, LF599_09960.
Succinate <=> Succinyl-CoA. ATP + Succinate + CoA <=> ADP + Orthophosphate + Succinyl-CoA (R00405, EC 6.2.1.5). Catalysed by succinyl-CoA synthetase alpha subunit: sucD (LF599_08755).
Glycerone phosphate => Methylglyoxal. Glycerone phosphate <=> Methylglyoxal + Orthophosphate (R01016, EC 4.2.3.3). Catalysed by methylglyoxal synthase: LF599_12975.
